# Nitrotoluene degradation - Thiothrix subterranea
KEGG pathway tsb00633
Organism: Thiothrix subterranea (Prokaryotes > Bacteria > other Gammaproteobacteria > Thiothrix)
Projected from a reference pathway through KEGG orthologs, so not all of it need apply to this organism.
Class: Metabolism > Xenobiotics biodegradation and metabolism

## Reactions
  2,4-Diamino-6-nitrotoluene <=> 2,4-Diamino-6-hydroxylaminotoluene (R08034, EC 1.12.99.6). Catalysed by hydrogenase large subunit: HMY34_04860; hydrogenase small subunit: HMY34_04880.
  2,4-Diamino-6-hydroxylaminotoluene <=> 2,4,6-Triaminotoluene (R08035, EC 1.8.1.22). Catalysed by dissimilatory sulfite reductase alpha subunit: dsrA (HMY34_03710); dissimilatory sulfite reductase beta subunit: dsrB (HMY34_03705); dissimilatory sulfite reductase flavoprotein subunit: HMY34_03670.
